Riboflavin biosynthesis in Centipeda infelix ATCC 43532

Class: Cofactor biosynthesis. Proteins placed by automatic annotation (unreviewed entries).

Sub-pathway: 2-hydroxy-3-oxobutyl phosphate from D-ribulose 5-phosphate
Step 1 of 1: 3,4-dihydroxy-2-butanone-4-phosphate synthase (EC 4.1.99.12); GTP cyclohydrolase II (EC 3.5.4.25). Genes: ribBA (HMPREF9334_01436, G5GQA5)
  D-ribulose 5-phosphate = (2S)-2-hydroxy-3-oxobutyl phosphate + formate + H(+) [RHEA:18457]
  GTP + 4 H2O = 2,5-diamino-6-hydroxy-4-(5-phosphoribosylamino)-pyrimidine + formate + 2 phosphate + 3 H(+) [RHEA:23704]

Sub-pathway: 5-amino-6-(D-ribitylamino)uracil from GTP
Step 2 of 4: diaminohydroxyphosphoribosylaminopyrimidine deaminase (EC 3.5.4.26); 5-amino-6-(5-phosphoribosylamino)uracil reductase (EC 1.1.1.193). Genes: HMPREF9334_01438 (G5GQA7)
  2,5-diamino-6-hydroxy-4-(5-phosphoribosylamino)-pyrimidine + H2O + H(+) = 5-amino-6-(5-phospho-D-ribosylamino)uracil + NH4(+) [RHEA:21868]
  5-amino-6-(5-phospho-D-ribitylamino)uracil + NADP(+) = 5-amino-6-(5-phospho-D-ribosylamino)uracil + NADPH + H(+) [RHEA:17845]

Sub-pathway: riboflavin from 2-hydroxy-3-oxobutyl phosphate and 5-amino-6-(D-ribitylamino)uracil
Step 1 of 2: 6,7-dimethyl-8-ribityllumazine synthase (EC 2.5.1.78). Genes: ribH (HMPREF9334_01434, G5GQA3)
  (2S)-2-hydroxy-3-oxobutyl phosphate + 5-amino-6-(D-ribitylamino)uracil = 6,7-dimethyl-8-(1-D-ribityl)lumazine + phosphate + 2 H2O + H(+) [RHEA:26152]
